Organism: Ramphastos sulfuratus. Proteins placed by automatic annotation (unreviewed entries).

Member: [heparan sulfate]-glucosamine N-sulfotransferase (EC 2.8.2.8). Genes: Ndst1 (RAMSUL_R13002, A0A852BP65)
  alpha-D-glucosaminyl-[heparan sulfate](n) + 3'-phosphoadenylyl sulfate = N-sulfo-alpha-D-glucosaminyl-[heparan sulfate](n) + adenosine 3',5'-bisphosphate + 2 H(+) [RHEA:21980]
Member: protein xylosyltransferase (EC 2.4.2.26). Genes: Xylt1 (RAMSUL_R00229, A0A852BW42), Xylt2 (RAMSUL_R00049, A0A852C0X4)
  L-seryl-[protein] + UDP-alpha-D-xylose = 3-O-(beta-D-xylosyl)-L-seryl-[protein] + UDP + H(+) [RHEA:50192]
Other members. Genes: Ndst3 (RAMSUL_R11750, A0A852CS18)

Pathway: heparan sulfate biosynthesis (glycan metabolism) in Ramphastos sulfuratus.
